Organism: Callithrix jacchus. Proteins placed by automatic annotation (unreviewed entries).

Sub-pathway: CTP from cytidine
Step 1 of 3: uridine/cytidine kinase (EC 2.7.1.48). Genes: UCKL1 (F6TEI4), UCK2 (F7IAY5), UCK1 (U3BMZ3)
  uridine + ATP = UMP + ADP + H(+) [RHEA:16825]
  cytidine + ATP = CMP + ADP + H(+) [RHEA:24674]
Step 1 of 3: uridine/cytidine kinase (EC 2.7.1.48). Genes: UCKL1 (F6VUW7), UCK2 (F7GZQ0)
  cytidine + ATP = CMP + ADP + H(+) [RHEA:24674]
  uridine + ATP = UMP + ADP + H(+) [RHEA:16825]

Not placed at a step:
Other members. Genes: UCKL1 (U3DHX5), UCK2 (U3FJZ2), UCK1 (A0ACM8QZL7)

Pathway: CTP biosynthesis via salvage pathway (pyrimidine metabolism) in Callithrix jacchus.
